L-glutamate biosynthesis IV

Organism: Camptotheca acuminata
Source: CacuminataCyc enzyme list, placed on PMN pathways by enzyme name (computationally predicted pathway/genome database)

Identifier: GLUGLNSYN-PWY
Synonyms: L-glutamate biosynthesis from L-glutamine
Pathway class: L-glutamate Biosynthesis
Part of: ammonia assimilation cycle I
Linked pathways: L-glutamine -> L-glutamine biosynthesis I
Evidence in the reference record: author statement, computational

Summary (from the reference record of this pathway):
Glutamate synthase (glutamine-oxoglutarate aminotransferase, GOGAT) is an important enzyme involved in ammonia (nitrogen) assimilation. Arabidopsis, like many other plants, has both NADH-dependent and Ferredoxin-dependent GOGAT (Fd-GOGAT). The ferredoxin-dependent GOGAT is the predominant form found in Arabidopsis (glutamate biosynthesis V).

Steps:
1. L-glutamine + 2-oxoglutarate + NADH + H+ => 2 L-glutamate + NAD+ (EC 1.4.1.14; GLUTAMATE-SYNTHASE-NADH-RXN)
   enzyme: glutamate synthase, encoded by CACGENE09573, CACGENE09574

Genes (2): CACGENE09573, CACGENE09574
